Organism: Allolucifera butyrica. Proteins placed by automatic annotation (unreviewed entries).

Sub-pathway: L-ornithine and urea from L-arginine
Step 1 of 1: arginase (EC 3.5.3.1). Genes: LUCI_2245 (A0A498R6L5)
  L-arginine + H2O = urea + L-ornithine [RHEA:20569]

Pathway: urea cycle (nitrogen metabolism) in Allolucifera butyrica.
